Virion - Lassa virus and SFTS virus - Osmia bicornis bicornis (red mason bee)
KEGG pathway obb03273
Organism: Osmia bicornis bicornis (red mason bee) (Eukaryotes > Animals > Insects > Hymenoptera)
Genes are placed on KEGG's reference pathway by orthology. The organism may not use every step.
Class: Genetic Information Processing > Information processing in viruses

Genes
- Lamp1 (114872705): lysosome-associated membrane glycoprotein 1 [K06528]
- 114881303: dystroglycan isoform X1 [K06265]
- zip (114876929): myosin heavy chain, non-muscle isoform X1 [K10352]
